Organism: Davidia involucrata
Source: MapMan bin assignment (PLAZA 5.0)

Genes assigned to this bin (1):
- Dinv03426

MapMan bin: Cell cycle organisation > mitosis and meiosis > meiotic recombination > meiotic double strand break initiation > meiotic topoisomerase-VI complex > accessory component RHL1
Identifier: 13.3.5.2.1.4
Parent bin: Cell cycle organisation > mitosis and meiosis > meiotic recombination > meiotic double strand break initiation > meiotic topoisomerase-VI complex
